# Candidatus Liberibacter asiaticus str. gxpsy

Carbohydrate-active enzymes of this genome, by CAZy family (locus or protein name [GenBank protein]).
Taxonomy ID: 1174529
Lineage: cellular organisms; Bacteria; Pseudomonadati; Pseudomonadota; Alphaproteobacteria; Hyphomicrobiales; Rhizobiaceae; Liberibacter; Candidatus Liberibacter asiaticus
Glycoside Hydrolases (GH) in 4 proteins; GlycosylTransferases (GT) in 8 proteins; Carbohydrate Esterases (CE) in 1 proteins

GH24
  WSI_04620 [AGH17292.1]
  WSI_04625 (fragment) [AGH17293.1]
  WSI_04630 (fragment) [AGH17294.1]
GH103
  WSI_00880 [AGH16548.1]
GT2+GT2
  WSI_03920 [AGH17154.1]
GT4
  WSI_01540 [AGH16678.1]
GT19
  WSI_02135 (LpxB) [AGH16797.1]
GT25
  WSI_04910 [AGH17350.1]
GT28
  WSI_04825 [AGH17333.1]
GT30
  WSI_01345 [AGH16639.1]
GT51
  WSI_02225 [AGH16815.1]
GT119
  WSI_04830 [AGH17334.1]
CE11
  WSI_05255 [AGH17408.1]